A KEGG organism pathway
Organism: Microbacterium arborescens (Prokaryotes > Bacteria > Actinomycetota > Microbacterium)
Derived from the reference map by orthology, which does not show that the pathway is active here.

[Genes]
  QUC20_08740: ATP-dependent helicase [K03657; EC 5.6.2.4]
  QUC20_08755: ATP-dependent DNA helicase [K03657; EC 5.6.2.4]
  QUC20_12825: 3'-5' exonuclease [K03657; EC 5.6.2.4]
  xseA (QUC20_09130): exodeoxyribonuclease VII large subunit [K03601; EC 3.1.11.6]
  QUC20_09135: exodeoxyribonuclease VII small subunit [K03602; EC 3.1.11.6]
  ssb (QUC20_07905): single-stranded DNA-binding protein [K03111]
  QUC20_15665: single-stranded DNA-binding protein [K03111]
  dnaE (QUC20_05905): DNA polymerase III subunit alpha [K02337; EC 2.7.7.7]
  dnaN (QUC20_00015): DNA polymerase III subunit beta [K02338; EC 2.7.7.7]
  QUC20_04725: DNA polymerase III subunit gamma and tau [K02343; EC 2.7.7.7]
  QUC20_08245: DNA polymerase III subunit delta [K02340; EC 2.7.7.7]
  QUC20_10905: DNA polymerase III subunit delta' [K02341; EC 2.7.7.7]
  QUC20_08330: 3'-5' exonuclease [K02342; EC 2.7.7.7]
  QUC20_09085: exonuclease domain-containing protein [K02342; EC 2.7.7.7]
  ligA (QUC20_07775): NAD-dependent DNA ligase LigA [K01972; EC 6.5.1.2]

Name of this pathway: Mismatch repair - Microbacterium arborescens
KEGG pathway mark03430
Class: Genetic Information Processing > Replication and repair
